Menaquinone biosynthesis in Halanaerobium hydrogeniformans sapolanicus

Genome GCF_000166415.1 (Clostridia); 1 of 12 orthologous groups present.

- MenA, 1,4-dihydroxy-2-naphthoate polyprenyltransferase (COG1575; EC 2.5.1.74): HALSA_RS07945 (WP_013406065.1, 312 aa)
Not found in this genome: MenF (COG1169), MenD (COG1165), MenH (COG0596), MenC (COG1441), MenE/FadK (COG0318), MenB (COG0447), FadM (COG0824), MqnA (COG1427), Add (COG1816), MtnN (COG0775), MqnD (COG2107)
